N-acetylmuramate degradation in Microterricola gilva

Class: Amino-sugar metabolism. Proteins placed by automatic annotation (unreviewed entries).

Member: N-acetylmuramic acid 6-phosphate etherase (EC 4.2.1.126). Genes: murQ (EV379_0525, A0A4Q8AJQ0)
  N-acetyl-D-muramate 6-phosphate + H2O = N-acetyl-D-glucosamine 6-phosphate + (R)-lactate [RHEA:26410]
